Organism: Carica papaya
Source: MapMan bin assignment (PLAZA 5.0)

Ribonucleotide (RN) anabolism (10):
Cpa.g.sc19.222, Cpa.g.sc162.3, Cpa.g.sc8.158, Cpa.g.sc162.4, Cpa.g.sc198.38, Cpa.g.sc150.4, Cpa.g.sc89.56, Cpa.g.sc113.32, Cpa.g.c33226, Cpa.g.sc30.140

GMP biosynthesis (7):
Cpa.g.sc5.284, Cpa.g.sc74.54, Cpa.g.sc198.24, Cpa.g.c40776, Cpa.g.c45345, Cpa.g.c31787.1, Cpa.g.sc11.84

Salvage pathway (6):
Cpa.g.sc217.11, Cpa.g.sc217.12, Cpa.g.sc249.6, Cpa.g.sc26.119, Cpa.g.sc29.134, Cpa.g.sc92.116

Phosphotransfers (8):
Cpa.g.sc92.27 Cpa.g.sc16.46 Cpa.g.sc13.145 Cpa.g.sc50.8 Cpa.g.sc1.284 Cpa.g.sc397.9 Cpa.g.sc13.148 Cpa.g.c33526

Catabolism (8):
Cpa.g.sc5.45, Cpa.g.sc264.14, Cpa.g.sc58.52, Cpa.g.sc36.81, Cpa.g.sc54.21, Cpa.g.sc151.9, Cpa.g.sc98.38, Cpa.g.sc27.55

Extracellular ATP (8):
Cpa.g.c30474, Cpa.g.sc7.188, Cpa.g.sc27.139, Cpa.g.sc4.66, Cpa.g.c34728, Cpa.g.sc34.66, Cpa.g.sc19.84, Cpa.g.sc128.26

MapMan bin: Nucleotide metabolism > purines
Identifier: 6.1
Parent bin: Nucleotide metabolism
Child terms with annotated genes: Nucleotide metabolism > purines > ribonucleotide (RN) anabolism (10); Nucleotide metabolism > purines > GMP biosynthesis (7); Nucleotide metabolism > purines > salvage pathway (6); Nucleotide metabolism > purines > phosphotransfers (8); Nucleotide metabolism > purines > catabolism (8); Nucleotide metabolism > purines > extracellular ATP (8)
